Organism: Flaviflexus salsibiostraticola. Proteins placed by automatic annotation (unreviewed entries).

Member: tRNA (guanine(46)-N(7))-methyltransferase (EC 2.1.1.33). Genes: trmB (EJO69_03675, A0A3Q8WSV3)
  guanosine(46) in tRNA + S-adenosyl-L-methionine = N(7)-methylguanosine(46) in tRNA + S-adenosyl-L-homocysteine [RHEA:42708]

Pathway: N(7)-methylguanine-tRNA biosynthesis (trna modification) in Flaviflexus salsibiostraticola.
